MapMan bin: Cell wall organisation > cell wall proteins > hydroxyproline-rich glycoprotein activities > extensin activities > extensin glycosylation > extensin beta-1,2-arabinosyltransferase
Species: Gossypium hirsutum
Database: MapMan bin assignment (PLAZA 5.0)
Identifier: 21.4.1.3.3.2
Parent bin: Cell wall organisation > cell wall proteins > hydroxyproline-rich glycoprotein activities > extensin activities > extensin glycosylation

Genes assigned to this bin (4):
Gohir.A04G117300 Gohir.A06G011300 Gohir.D04G159000 Gohir.D06G008700
